MapMan bin: Vesicle trafficking > post-Golgi trafficking > vesicle tethering > TRAPP-III-complex-specific components > component TRAPPC11
Species: Miscanthus sinensis
Database: MapMan bin assignment (PLAZA 5.0)
Identifier: 22.3.4.7.2
Parent bin: Vesicle trafficking > post-Golgi trafficking > vesicle tethering > TRAPP-III-complex-specific components

Genes assigned to this bin (3):
- MisinT463700
- MisinT463800
- Misin08G261800
